A KEGG organism pathway
Organism: Snodgrassella alvi (Prokaryotes > Bacteria > Betaproteobacteria > Snodgrassella)
Projected from a reference pathway through KEGG orthologs, so not all of it need apply to this organism.
Only part of this genome's gene assignments is listed here.

Genes:
- SALWKB2_1210: Dihydrofolate reductase [K00287; EC 1.5.1.3]
- SALWKB2_1209: Thymidylate synthase [K00560; EC 2.1.1.45]
- SALWKB2_0598: Serine hydroxymethyltransferase [K00600; EC 2.1.2.1]
- SALWKB2_0038: 5-formyltetrahydrofolate cyclo-ligase [K01934; EC 6.3.3.2]

The pathway described above: Folate transport and metabolism - Snodgrassella alvi
KEGG pathway salv04981
Class: Organismal Systems > Digestive system
